MapMan bin: Solute transport > primary active transport > ABC superfamily > ABC1 family > subfamily ABCD transporter
Species: Manihot esculenta
Database: MapMan bin assignment (MapMan store resource 540)
Identifier: 24.1.3.1.3
Parent bin: Solute transport > primary active transport > ABC superfamily > ABC1 family

Genes assigned to this bin (4):
- LOC110618001 (ABC transporter D family member 1)
- LOC110627270 (ABC transporter D family member 1)
- LOC122723274 (ABC transporter D family member 2, chloroplastic-like)
- manes.03g076100
